Fructose and mannose metabolism - Hyphococcus flavus
KEGG pathway hfl00051
Organism: Hyphococcus flavus (Prokaryotes > Bacteria > Alphaproteobacteria > Hyphococcus)
Genes are placed on KEGG's reference pathway by orthology. The organism may not use every step.
Class: Metabolism > Carbohydrate metabolism

[GDP-Man biosynthesis, Fru-6P => GDP-Man (module M01000, complete in this genome)]
Step 1: D-Fructose 6-phosphate <=> D-Mannose 6-phosphate. D-Mannose 6-phosphate <=> D-Fructose 6-phosphate (R00772, EC 5.3.1.8). Catalysed by mannose-1-phosphate guanylyltransferase / mannose-6-phosphate isomerase: PUV54_10830.
Step 2: D-Mannose 6-phosphate <=> D-Mannose 1-phosphate (R01818, EC 5.4.2.8). Catalysed by phosphomannomutase / phosphoglucomutase: PUV54_12190.
Step 3: D-Mannose 1-phosphate => GDP-mannose. GTP + D-Mannose 1-phosphate <=> Diphosphate + GDP-mannose (R00885, EC 2.7.7.13). Catalysed by mannose-1-phosphate guanylyltransferase / mannose-6-phosphate isomerase: PUV54_10830.

[Further reactions]
- D-Fructose => D-Fructose 6-phosphate. ATP + D-Fructose <=> ADP + D-Fructose 6-phosphate (R00760, EC 2.7.1.4). Catalysed by fructokinase: PUV54_14390.
- D-Fructose 6-phosphate => D-Fructose 1,6-bisphosphate. ATP + D-Fructose 6-phosphate <=> ADP + D-Fructose 1,6-bisphosphate (R00756, EC 2.7.1.11). Catalysed by 6-phosphofructokinase 2: PUV54_12730.
- D-Fructose 1,6-bisphosphate => D-Fructose 6-phosphate. D-Fructose 1,6-bisphosphate + H2O <=> D-Fructose 6-phosphate + Orthophosphate (R00762, EC 3.1.3.11). Catalysed by fructose-1,6-bisphosphatase II / sedoheptulose-1,7-bisphosphatase: glpX (PUV54_14435).
- D-Fructose 1,6-bisphosphate <=> D-Glyceraldehyde 3-phosphate. D-Fructose 1,6-bisphosphate <=> Glycerone phosphate + D-Glyceraldehyde 3-phosphate (R01068, EC 4.1.2.13). Catalysed by fructose-bisphosphate aldolase, class I: PUV54_04240.
- D-Glyceraldehyde 3-phosphate <=> Glycerone phosphate (R01015, EC 5.3.1.1). Catalysed by triosephosphate isomerase (TIM): tpiA (PUV54_14120).
- D-Fructose 1-phosphate <=> Glycerone phosphate + D-Glyceraldehyde (R02568, EC 4.1.2.13). Catalysed by fructose-bisphosphate aldolase, class I: PUV54_04240.
- D-Mannose => D-Mannose 6-phosphate. Protein N(pi)-phospho-L-histidine + D-Mannose <=> Protein histidine + D-Mannose 6-phosphate (R02630, EC 2.7.1.191). Catalysed by mannose PTS system EIIA component: PUV54_02130.

[Modules complete in this genome]
- GDP-Man biosynthesis, Fru-6P => GDP-Man (M01000)
